Organism: Sus scrofa

Inferred computationally, by protein orthology, from the curated human pathway; names of forms and residue numbers follow that pathway's proteins.

Steps in order:

1. POLK forms a quaternary complex with REV1 and POLZ on damaged DNA template
Inputs: POLK:Mg2+,Mn2+ + REV1 + MonoUb:K164-PCNA:RPA:RFC:Tg-DNA Template,OGUA-DNA Template,BPDE-G-DNA Template + POLZ
Outputs: POLK:REV1:POLZ:MonoUb:K164-PCNA:RPA:RFC:Tg-DNA Template,OGUA-DNA Template,BPDE-G-DNA Template
Location: nucleoplasm
Where:
  POLK:Mg2+,Mn2+ = complex of POLK, Mg2+,Mn2+
  Mg2+,Mn2+ = any of Mg2+, Mn2+
  MonoUb:K164-PCNA:RPA:RFC:Tg-DNA Template,OGUA-DNA Template,BPDE-G-DNA Template = complex of Ghost homologue of Tg-DNA Template,OGUA-DNA Template,BPDE-G-DNA Template, MonoUb:K164-PCNA:RPA:RFC
  MonoUb:K164-PCNA:RPA:RFC = complex of MonoUb:K164-PCNA homotrimer, RFC Heteropentamer, RPA heterotrimer
  MonoUb:K164-PCNA homotrimer = complex of 2 PCNA, MonoUb:K164-PCNA
  MonoUb:K164-PCNA = complex of MonoUb-K164-PCNA, Ubiquitin
  MonoUb-K164-PCNA: with ubiquitinylated lysine at 164
  Ubiquitin = any of RPS27A(1-76), UBA52(1-76), UBC(1-76)
  RFC Heteropentamer = complex of RFC5, RFC2, RFC4, RFC3, RFC1
  RPA heterotrimer = complex of RPA2, RPA1, RPA3
  POLZ = complex of REV3L, MAD2L2
  POLK:REV1:POLZ:MonoUb:K164-PCNA:RPA:RFC:Tg-DNA Template,OGUA-DNA Template,BPDE-G-DNA Template = complex of POLK:Mg2+,Mn2+, REV1, MonoUb:K164-PCNA:RPA:RFC:Tg-DNA Template,OGUA-DNA Template,BPDE-G-DNA Template, POLZ
PMID: 19170759, 11784855, 23143872, 20952260, 16611994, 22700975, 22859295
Follows, from another pathway: RAD18:UBE2B or RBX1:CUL4:DDB1:DTL monoubiquitinates PCNA
Followed by: step 2

2. POLK incorporates dNMP opposite to damaged DNA base
Inputs: POLK:REV1:POLZ:MonoUb:K164-PCNA:RPA:RFC:Tg-DNA Template,OGUA-DNA Template,BPDE-G-DNA Template + dNTP
Outputs: PPi + POLK:REV1:POLZ:MonoUb:K164-PCNA:RPA:RFC:(Tg:A)-DNA Template,(OGUA:A)-DNA Template,(BPDE-G:C)-DNA Template
Location: nucleoplasm
Catalysed by: POLK:REV1:POLZ:MonoUb:K164-PCNA:RPA:RFC:Tg-DNA Template,OGUA-DNA Template,BPDE-G-DNA Template, DNA-directed DNA polymerase activity (active unit: POLK:Mg2+,Mn2+) (EC 2.7.7.7)
Where:
  dNTP = 2'-deoxyribonucleoside triphosphate
  POLK:REV1:POLZ:MonoUb:K164-PCNA:RPA:RFC:(Tg:A)-DNA Template,(OGUA:A)-DNA Template,(BPDE-G:C)-DNA Template = complex of POLK:Mg2+,Mn2+, REV1, MonoUb:K164-PCNA:RPA:RFC:(Tg:A)-DNA Template,(OGUA:A)-DNA Template,(BPDE-G:C)-DNA Template, POLZ
  MonoUb:K164-PCNA:RPA:RFC:(Tg:A)-DNA Template,(OGUA:A)-DNA Template,(BPDE-G:C)-DNA Template = complex of Ghost homologue of (Tg:A)-DNA Template,(OGUA:A)-DNA Template,(BPDE-G:C)-DNA Template, MonoUb:K164-PCNA:RPA:RFC
PMID: 20660785, 19492058, 15475561, 12952891, 12145297, 10887153, 24648516, 11058110, 22772988, 3941892, 22721435
Followed by: step 3

3. POLK and POLZ cooperate in elongation of mispaired primer termini
Inputs: POLK:REV1:POLZ:MonoUb:K164-PCNA:RPA:RFC:(Tg:A)-DNA Template,(OGUA:A)-DNA Template,(BPDE-G:C)-DNA Template + 10 dNTP
Outputs: REV1 + POLK:MonoUb:K164-PCNA:RPA:RFC:(Tg:A-mispaireddNMPs)-DNA Template,(OGUA:A-mispaireddNMPs)-DNA Template,(BPDE-G:C-mispaireddNMPs)-DNA Template + 10 PPi + POLZ
Location: nucleoplasm
Catalysed by: POLK:REV1:POLZ:MonoUb:K164-PCNA:RPA:RFC:(Tg:A)-DNA Template,(OGUA:A)-DNA Template,(BPDE-G:C)-DNA Template, DNA-directed DNA polymerase activity (EC 2.7.7.7)
Where:
  POLK:MonoUb:K164-PCNA:RPA:RFC:(Tg:A-mispaireddNMPs)-DNA Template,(OGUA:A-mispaireddNMPs)-DNA Template,(BPDE-G:C-mispaireddNMPs)-DNA Template = complex of POLK:Mg2+,Mn2+, MonoUb:K164-PCNA:RPA:RFC:(Tg:A-mispaireddNMPs)-DNA Template,(OGUA:A-mispaireddNMPs)-DNA Template,(BPDE-G:C-mispaireddNMPs)-DNA Template
  MonoUb:K164-PCNA:RPA:RFC:(Tg:A-mispaireddNMPs)-DNA Template,(OGUA:A-mispaireddNMPs)-DNA Template,(BPDE-G:C-mispaireddNMPs)-DNA Template = complex of Ghost homologue of (Tg:A-mispaireddNMPs)-DNA Template,(OGUA:A-mispaireddNMPs)-DNA Template,(BPDE-G:C-mispaireddNMPs)-DNA Template, MonoUb:K164-PCNA:RPA:RFC
PMID: 23143872, 17043239, 22700975, 12444249, 11006276, 22859295
Leads on, in another pathway, to: Termination of translesion DNA synthesis; TRIM25 binds monoUb:164-PCNA

Genes (16): MAD2L2, PCNA, POLK, REV1, REV3L, RFC1, RFC2, RFC3, RFC4, RFC5, RPA1, RPA2, RPA3, RPS27A, UBA52, UBC

These steps make up the pathway: Translesion synthesis by POLK
Reactome R-SSC-5655862; GO: error-prone translesion synthesis (GO:0042276)

Parent pathway: Translesion synthesis by Y family DNA polymerases bypasses lesions on DNA template

PMID: 19170759, 11784855, 20660785, 19492058, 15475561, 12145297, 24648516, 11058110, 12444249, 11006276, 22772988, 22721435